RNA degradation - Aminipila luticellarii
KEGG pathway amij03018
Organism: Aminipila luticellarii (Prokaryotes > Bacteria > Clostridia > Aminipila)
Projected from a reference pathway through KEGG orthologs, so not all of it need apply to this organism.
Class: Genetic Information Processing > Folding, sorting and degradation

Genes
* EQM06_08295: phosphopyruvate hydratase [K01689; EC 4.2.1.11]
* EQM06_07640: polyribonucleotide nucleotidyltransferase [K00962; EC 2.7.7.8]
* rnr (EQM06_08270): ribonuclease R [K12573; EC 3.1.13.1]
* EQM06_04025: DEAD/DEAH box helicase [K05592; EC 5.6.2.7]
* EQM06_01105: transcription termination factor Rho [K03628]
* rny (EQM06_07295): ribonuclease Y [K18682; EC 3.1.-.-]
* EQM06_06280: ribonuclease J [K12574; EC 3.1.-.-]
* pfkA (EQM06_08410): 6-phosphofructokinase [K00850; EC 2.7.1.11]
* dnaK (EQM06_05170): molecular chaperone DnaK [K04043]
* groL (EQM06_10735): chaperonin GroEL [K04077; EC 5.6.1.7]
